Non-phosphorylated Entner-Doudoroff pathway in Candidatus Heimdallarchaeum endolithica

Genome GCA_021513715.1 (Asgardarchaeota); 4 of 11 orthologous groups present.

- Gad, Gluconate dehydratase (COG4948; EC 4.2.1.39): K9W46_05135 (UJG44564.1, 368 aa)
- CutA, Glyceraldehyde dehydrogenase large chain (COG1529; EC 1.2.99.8): K9W46_13870 (UJG43443.1, 881 aa)
- CutC, Glyceraldehyde dehydrogenase small chain (COG2080; EC 1.2.99.8): K9W46_07610 (UJG42272.1, 695 aa), K9W46_13870 (UJG43443.1, 881 aa)
- GckA, Glycerate 2-kinase (COG2379; EC 2.7.1.165): K9W46_11125 (UJG42916.1, 458 aa)
Not found in this genome: Gdh (COG1063), Gld (COG2303), Gnl (COG3386), GntK (COG3265), GntF (COG1070), CutB (COG1319), GarK (COG1929)
